# Nitrotoluene degradation - Beta proteobacterium CB
KEGG pathway bprc00633
Organism: Beta proteobacterium CB (Prokaryotes > Bacteria > Betaproteobacteria > unclassified Betaproteobacteria)
Genes are placed on KEGG's reference pathway by orthology. The organism may not use every step.
Only part of this genome's gene assignments is listed here.
Class: Metabolism > Xenobiotics biodegradation and metabolism

[Reactions]
  Trinitrotoluene => 4-Hydroxylamino-2,6-dinitrotoluene. Trinitrotoluene + 2 NADPH + 2 H+ <=> 4-Hydroxylamino-2,6-dinitrotoluene + 2 NADP+ + H2O (R08014, EC 1.-.-.-). Catalysed by N-ethylmaleimide reductase: D521_1158.
  Trinitrotoluene => 4-Hydroxylamino-2,6-dinitrotoluene. Trinitrotoluene + 2 NADH + 2 H+ <=> 4-Hydroxylamino-2,6-dinitrotoluene + 2 NAD+ + H2O (R08017, EC 1.-.-.-). Catalysed by N-ethylmaleimide reductase: D521_1158.
  Trinitrotoluene => 2-Hydroxylamino-4,6-dinitrotoluene. Trinitrotoluene + 2 NADH + 2 H+ <=> 2-Hydroxylamino-4,6-dinitrotoluene + 2 NAD+ + H2O (R08042, EC 1.-.-.-). Catalysed by N-ethylmaleimide reductase: D521_1158.
